# Mismatch repair - Lepidochelys kempii (Atlantic ridley)
KEGG pathway lkp03430
Organism: Lepidochelys kempii (Atlantic ridley) (Eukaryotes > Animals > Reptiles > Testudines)
Genes are placed on KEGG's reference pathway by orthology. The organism may not use every step.
Only part of this genome's gene assignments is listed here.
Class: Genetic Information Processing > Replication and repair

DNA mismatch repair (MMR) is a highly conserved biological pathway that plays a key role in maintaining genomic stability. MMR corrects DNA mismatches generated during DNA replication, thereby preventing mutations from becoming permanent in dividing cells. MMR also suppresses homologous recombination and was recently shown to play a role in DNA damage signaling. Defects in MMR are associated with genome-wide instability, predisposition to certain types of cancer including HNPCC, resistance to certain chemotherapeutic agents, and abnormalities in meiosis and sterility in mammalian systems. The Escherichia coli MMR pathway has been extensively studied and is well characterized. In E. coli, the mismatch-activated MutS-MutL-ATP complex licenses MutH to incise the nearest unmethylated GATC sequence. UvrD and an exonuclease generate a gap. This gap is filled by pol III and DNA ligase. The GATC sites are then methylated by Dam. Several human MMR proteins have been identified based on their homology to E. coli MMR proteins. These include human homologs of MutS and MutL. Although E. coli MutS and MutL proteins are homodimers, human MutS and MutL homologs are heterodimers. The role of hemimethylated dGATC sites as a signal for strand discrimination is not conserved from E. coli to human. Human MMR is presumed to be nick-directed in vivo, and is thought to discriminate daughter and template strands using a strand-specific nick.

## Genes
  POLD1 (140904579): DNA polymerase delta subunit 1 [K02327; EC 2.7.7.7]
  POLD2 (140903724): DNA polymerase delta subunit 2 [K02328]
  SSBP1 (140902269): single-strand DNA-binding protein [K03111]
  POLD3 (140907652): DNA polymerase delta subunit 3 [K03504]
  POLD4 (140912440): DNA polymerase delta subunit 4 [K03505]
  PCNA (140903499): proliferating cell nuclear antigen [K04802]
  RPA1 (140899883): replication factor A1 [K07466]
  MLH1 (140907327): DNA mismatch repair protein MLH1 [K08734]
  MSH2 (140909575): DNA mismatch repair protein MSH2 [K08735]
  MSH3 (140911406): DNA mismatch repair protein MSH3 [K08736]
  MSH6 (140909599): DNA mismatch repair protein MSH6 [K08737]
  MLH3 (140913211): DNA mismatch repair protein MLH3 [K08739]
  RPA3 (140907591): replication factor A3 [K10740]
  LIG1 (140902095): DNA ligase 1 [K10747; EC 6.5.1.1, 6.5.1.6, 6.5.1.7]
  RFC1 (140910677): replication factor C subunit 1 [K10754]
  RFC2 (140899486): replication factor C subunit 2/4 [K10755]
  RFC4 (140917124): replication factor C subunit 2/4 [K10755]
  RFC5 (140898905): replication factor C subunit 3/5 [K10756]
  RFC3 (140910548): replication factor C subunit 3/5 [K10756]
  PMS2 (140918230): DNA mismatch repair protein PMS2 [K10858]
